Organism: Triticum aestivum
Source: MapMan bin assignment (PLAZA 5.0)

Genes assigned to this bin (18):
LOC123049863, LOC123105824, LOC123127295, TraesCS7D03G0773300, LOC123181434, LOC123157332, LOC123191116, LOC123123547, LOC123093620, LOC123098891, LOC123051337, LOC123047496, LOC123181556, LOC123147687, LOC123105726, LOC123114057, LOC123123383, LOC123055292

MapMan bin: Protein modification > phosphorylation > TKL protein kinase superfamily > receptor-like protein kinase (RLCK-XII)
Identifier: 18.4.1.42
Parent bin: Protein modification > phosphorylation > TKL protein kinase superfamily
